Organism: Roseovarius faecimaris. Proteins placed by automatic annotation (unreviewed entries).

Member: dTDP-4-dehydrorhamnose 3,5-epimerase (EC 5.1.3.13). Genes: rfbC (EI983_00170, A0A6I6IIM2)
  dTDP-4-dehydro-6-deoxy-alpha-D-glucose = dTDP-4-dehydro-beta-L-rhamnose [RHEA:16969]
Member: dTDP-4-dehydrorhamnose reductase (EC 1.1.1.133). Genes: rfbD (EI983_00150, A0A6I6INK5)
  dTDP-beta-L-rhamnose + NADP(+) = dTDP-4-dehydro-beta-L-rhamnose + NADPH + H(+) [RHEA:21796]

Pathway: dTDP-L-rhamnose biosynthesis (carbohydrate biosynthesis) in Roseovarius faecimaris.
